Organism: Rattus norvegicus (translated from human by orthology)

Regulation collected from pathway and interaction resources:
1. Signalling regulators without a cited paper, each activates [this gene product]: A0A8I6B409, Calm1, Calm2, Calm2-ps2, Calml3, Plcg1, Plcg2 [Wang]
2. Signalling regulators without a cited paper, each acts on [this gene product]: Stk17b [PhosphoPoint]
3. A0A0G2JSI8 regulates transcription of [this gene product] [HTRIdb; PMID 20610535]
4. Foxp3 regulates transcription of [this gene product] [HTRIdb; PMID 20554955]
5. Binding partners, no direction known: Slc9a3 [HINT, IntAct; PMID 12576672, 35613257]

Target: LOC120102456
Identifier: A0A8I6AI64